Organism: Wolinella succinogenes DSM 1740. Proteins placed by automatic annotation (unreviewed entries).

Sub-pathway: L-cysteine from L-serine
Step 2 of 2: cysteine synthase (EC 2.5.1.47). Genes: WS1188 (Q7M958)
  O-acetyl-L-serine + hydrogen sulfide = L-cysteine + acetate [RHEA:14829]

Pathway: L-cysteine biosynthesis (amino-acid biosynthesis) in Wolinella succinogenes DSM 1740.
